Oxidative phosphorylation - Pantoea alfalfae
KEGG pathway palf00190
Organism: Pantoea alfalfae (Prokaryotes > Bacteria > Enterobacteria > Pantoea)
Derived from the reference map by orthology, which does not show that the pathway is active here.
Class: Metabolism > Energy metabolism

Reactions
- Succinate + Quinone => Fumarate + Hydroquinone. Quinone + Succinate <=> Hydroquinone + Fumarate (R02164, EC 1.3.5.1). Catalysed by succinate dehydrogenase flavoprotein subunit: sdhA (K6R05_13465); succinate dehydrogenase iron-sulfur subunit: K6R05_13460; succinate dehydrogenase cytochrome b subunit: sdhC (K6R05_13475); succinate dehydrogenase membrane anchor subunit: sdhD (K6R05_13470).
- Ubiquinone + NADH + H+ => Ubiquinol + NAD+. Ubiquinone + NADH + H+ + 4 H+ <=> Ubiquinol + NAD+ + 4 H+ (R11945, EC 7.1.1.2). Catalysed by NADH-quinone oxidoreductase subunit A: K6R05_06060; NADH-quinone oxidoreductase subunit B: K6R05_06065; NADH-quinone oxidoreductase subunit E: nuoE (K6R05_06075); NADH-quinone oxidoreductase subunit F: nuoF (K6R05_06080); NADH-quinone oxidoreductase subunit G: nuoG (K6R05_06085); NADH-quinone oxidoreductase subunit H: nuoH (K6R05_06090); NADH-quinone oxidoreductase subunit I: nuoI (K6R05_06095); NADH-quinone oxidoreductase subunit J: nuoJ (K6R05_06100); NADH-quinone oxidoreductase subunit K: nuoK (K6R05_06105); NADH-quinone oxidoreductase subunit L: nuoL (K6R05_06110); NADH-quinone oxidoreductase subunit M: nuoM (K6R05_06115); NADH-quinone oxidoreductase subunit N: nuoN (K6R05_06120); NADH-quinone oxidoreductase subunit C/D: nuoC (K6R05_06070).

Other genes on the map
- cydX (K6R05_13425): cytochrome bd-I oxidase subunit CydX [K00424; EC 7.1.1.7]
- K6R05_03490: cytochrome ubiquinol oxidase subunit I [K00425; EC 7.1.1.7]
- cydA (K6R05_13435): cytochrome ubiquinol oxidase subunit I [K00425; EC 7.1.1.7]
- cydB (K6R05_03495): cytochrome d ubiquinol oxidase subunit II [K00426; EC 7.1.1.7]
- cydB (K6R05_13430): cytochrome d ubiquinol oxidase subunit II [K00426; EC 7.1.1.7]
- ppk1 (K6R05_05235): polyphosphate kinase 1 [K00937; EC 2.7.4.1]
- ppa (K6R05_02755): inorganic diphosphatase [K01507; EC 3.6.1.1]
- atpB (K6R05_00275): F-type H+-transporting ATPase subunit a [K02108]
- atpF (K6R05_00265): F-type H+-transporting ATPase subunit b [K02109]
- atpE (K6R05_00270): F-type H+-transporting ATPase subunit c [K02110]
- atpA (K6R05_00255): F0F1 ATP synthase subunit alpha [K02111; EC 7.1.2.2, 7.2.2.1]
- atpD (K6R05_00245): F0F1 ATP synthase subunit beta [K02112; EC 7.1.2.2, 7.2.2.1]
- atpH (K6R05_00260): F-type H+-transporting ATPase subunit delta [K02113]
- atpC (K6R05_00240): F-type H+-transporting ATPase subunit epsilon [K02114]
- atpG (K6R05_00250): F-type H+-transporting ATPase subunit gamma [K02115]
- cyoE (K6R05_14355): heme o synthase [K02257; EC 2.5.1.141]
- cyoA (K6R05_14335): cytochrome o ubiquinol oxidase subunit II [K02297; EC 7.1.1.3]
- cyoB (K6R05_14340): cytochrome o ubiquinol oxidase subunit I [K02298; EC 7.1.1.3]
- K6R05_14345: cytochrome o ubiquinol oxidase subunit III [K02299]
- K6R05_11535: NAD(P)/FAD-dependent oxidoreductase [K03885; EC 1.6.5.9]

Modules complete in this genome
- Cytochrome bd ubiquinol oxidase (M00153)
- NADH:quinone oxidoreductase, prokaryotes (M00144)
- Succinate dehydrogenase, prokaryotes (M00149)
- F-type ATPase, prokaryotes and chloroplasts (M00157)
